Carbapenem biosynthesis - Corynebacterium renale
KEGG pathway crl00332
Organism: Corynebacterium renale (Prokaryotes > Bacteria > Actinomycetota > Corynebacterium)
The steps and any description are KEGG's general ones. This genome's genes are matched to them by orthology.
Class: Metabolism > Biosynthesis of other secondary metabolites

Carbapenems are broad-spectrum beta-lactam antibiotics, which are often considered as the antibiotics of last resort. A naturally occurring carbapenem, thienamycin, was first discovered in Streptomyces cattleya. This diagram shows how a simple carbapenem, carbapenem-3-carboxylate, is synthesized from malonyl-CoA and pyrroline-5-carboxylate. For structurally complex carbapenems, such as thienamycin, olivanic acid, epi-thienamycin and carbapenems of the OA-6129 group, uncertainty remains about the mechanism and timing for the inversion of the C-5 carbapenam bridgehead, the desaturation of the C-2/C-3 bond and the attachment of the C-2 and C-6 side chains.

Reactions:
L-Glutamate => L-Glutamyl 5-phosphate. ATP + L-Glutamate <=> ADP + L-Glutamyl 5-phosphate (R00239, EC 2.7.2.11). Catalysed by glutamate 5-kinase: proB (NCTC7448_00198).
L-Glutamyl 5-phosphate => L-Glutamate 5-semialdehyde. L-Glutamate 5-semialdehyde + Orthophosphate + NADP+ <=> L-Glutamyl 5-phosphate + NADPH + H+ (R03313, EC 1.2.1.41). Catalysed by glutamate-5-semialdehyde dehydrogenase: proA (NCTC7448_00192).
